Organism: Erithacus rubecula. Proteins placed by automatic annotation (unreviewed entries).

Member: diacylglycerol kinase (ATP) (EC 2.7.1.107). Genes: Dgkd (ERIRUB_R13274, A0A7K7H273)
  a 1,2-diacyl-sn-glycerol + ATP = a 1,2-diacyl-sn-glycero-3-phosphate + ADP + H(+) [RHEA:10272]
  1,2-di-(9Z-octadecenoyl)-sn-glycerol + ATP = 1,2-di-(9Z-octadecenoyl)-sn-glycero-3-phosphate + ADP + H(+) [RHEA:40327]
Member: diacylglycerol kinase (ATP) (EC 2.7.1.107); acylglycerol kinase (EC 2.7.1.94); ceramide kinase (EC 2.7.1.138). Genes: Agk (ERIRUB_R03442, A0A7K7G6A0)
  a 1,2-diacyl-sn-glycerol + ATP = a 1,2-diacyl-sn-glycero-3-phosphate + ADP + H(+) [RHEA:10272]
  1,2-di-(9Z-octadecenoyl)-sn-glycerol + ATP = 1,2-di-(9Z-octadecenoyl)-sn-glycero-3-phosphate + ADP + H(+) [RHEA:40327]
  a 1-acyl-sn-glycerol + ATP = a 1-acyl-sn-glycero-3-phosphate + ADP + H(+) [RHEA:33747]
  1-(5Z,8Z,11Z,14Z-eicosatetraenoyl)-sn-glycerol + ATP = 1-(5Z,8Z,11Z,14Z-eicosatetraenoyl)-sn-glycero-3-phosphate + ADP + H(+) [RHEA:43328]
  a monoacylglycerol + ATP = a monoacyl-sn-glycero-3-phosphate + ADP + H(+) [RHEA:19293]
  a 2-acylglycerol + ATP = a 2-acyl-sn-glycerol 3-phosphate + ADP + H(+) [RHEA:39847]
  1-(9Z-octadecenoyl)-sn-glycerol + ATP = 1-(9Z-octadecenoyl)-sn-glycero-3-phosphate + ADP + H(+) [RHEA:41079]
  1-hexadecanoyl-sn-glycerol + ATP = 1-hexadecanoyl-sn-glycero-3-phosphate + ADP + H(+) [RHEA:43308]
  N-(hexanoyl)sphing-4-enine + ATP = N-hexanoylsphing-4-enine 1-phosphate + ADP + H(+) [RHEA:43312]
  2-(5Z,8Z,11Z,14Z-eicosatetraenoyl)-glycerol + ATP = 2-(5Z,8Z,11Z,14Z-eicosatetraenoyl)-sn-glycero-3-phosphate + ADP + H(+) [RHEA:43316]
  an N-acylsphing-4-enine + ATP = an N-acylsphing-4-enine 1-phosphate + ADP + H(+) [RHEA:17929]
Member: diacylglycerol kinase (ATP) (EC 2.7.1.107). Genes: Dgki (ERIRUB_R09901, A0A7K7G8I5)
  a 1,2-diacyl-sn-glycerol + ATP = a 1,2-diacyl-sn-glycero-3-phosphate + ADP + H(+) [RHEA:10272]
  1,2-di-(9Z-octadecenoyl)-sn-glycerol + ATP = 1,2-di-(9Z-octadecenoyl)-sn-glycero-3-phosphate + ADP + H(+) [RHEA:40327]
  1-octadecanoyl-2-(5Z,8Z,11Z,14Z-eicosatetraenoyl)-sn-glycerol + ATP = 1-octadecanoyl-2-(5Z,8Z,11Z,14Z-eicosatetraenoyl)-sn-glycero-3-phosphate + ADP + H(+) [RHEA:40323]
Member: diacylglycerol kinase (ATP) (EC 2.7.1.107); alkylglycerol kinase (EC 2.7.1.93). Genes: Dgkz (ERIRUB_R13193, A0A7K7GB99)
  a 1,2-diacyl-sn-glycerol + ATP = a 1,2-diacyl-sn-glycero-3-phosphate + ADP + H(+) [RHEA:10272]
  1,2-di-(9Z-octadecenoyl)-sn-glycerol + ATP = 1,2-di-(9Z-octadecenoyl)-sn-glycero-3-phosphate + ADP + H(+) [RHEA:40327]
  1-octadecanoyl-2-(5Z,8Z,11Z,14Z-eicosatetraenoyl)-sn-glycerol + ATP = 1-octadecanoyl-2-(5Z,8Z,11Z,14Z-eicosatetraenoyl)-sn-glycero-3-phosphate + ADP + H(+) [RHEA:40323]
  1,2-didecanoyl-sn-glycerol + ATP = 1,2-didecanoyl-sn-glycero-3-phosphate + ADP + H(+) [RHEA:43428]
  1-O-hexadecyl-sn-glycerol + ATP = 1-O-hexadecyl-sn-glycero-3-phosphate + ADP + H(+) [RHEA:41672]
  1-O-hexadecyl-2-acetyl-sn-glycerol + ATP = 1-O-hexadecyl-2-acetyl-sn-glycero-3-phosphate + ADP + H(+) [RHEA:41676]
  1-O-alkyl-2-acyl-sn-glycerol + ATP = 1-O-alkyl-2-acyl-sn-glycero-3-phosphate + ADP + H(+) [RHEA:44072]
  a 1-O-alkyl-sn-glycerol + ATP = a 1-O-alkyl-sn-glycero-3-phosphate + ADP + H(+) [RHEA:16937]
  1-O-hexadecyl-2-(9Z-octadecenoyl)-sn-glycerol + ATP = 1-O-hexadecyl-2-(9Z-octadecenoyl)-sn-glycero-3-phosphate + ADP + H(+) [RHEA:40407]
  1-O-hexadecyl-2-(5Z,8Z,11Z,14Z-eicosatetraenoyl)-sn-glycerol + ATP = 1-O-hexadecyl-2-(5Z,8Z,11Z,14Z-eicosatetraenoyl)-sn-glycero-3-phosphate + ADP + H(+) [RHEA:40403]
  1-hexadecanoyl-2-(9Z-octadecenoyl)-sn-glycerol + ATP = 1-hexadecanoyl-2-(9Z-octadecenoyl)-sn-glycero-3-phosphate + ADP + H(+) [RHEA:43416]
  1-eicosanoyl-2-(5Z,8Z,11Z,14Z)-eicosatetraenoyl-sn-glycerol + ATP = 1-eicosanoyl-2-(5Z,8Z,11Z,14Z)-eicosatetraenoyl-sn-glycero-3-phosphate + ADP + H(+) [RHEA:40331]
  1-hexadecanoyl-2-(5Z,8Z,11Z,14Z-eicosatetraenoyl)-sn-glycerol + ATP = 1-hexadecanoyl-2-(5Z,8Z,11Z,14Z-eicosatetraenoyl)-sn-glycero-3-phosphate + ADP + H(+) [RHEA:40335]
  1,2-di-(5Z,8Z,11Z,14Z)-eicosatetraenoyl-sn-glycerol + ATP = 1,2-di-(5Z,8Z,11Z,14Z)-eicosatetraenoyl-sn-glycero-3-phosphate + ADP + H(+) [RHEA:40351]
  1-(9Z-octadecenoyl)-2-hexadecanoyl-sn-glycerol + ATP = 1-(9Z)-octadecenoyl-2-hexadecanoyl-sn-glycero-3-phosphate + ADP + H(+) [RHEA:43420]
  1,2-ditetradecanoyl-sn-glycerol + ATP = 1,2-ditetradecanoyl-sn-glycero-3-phosphate + ADP + H(+) [RHEA:43444]
  1-octadecanoyl-2-(4Z,7Z,10Z,13Z,16Z,19Z-docosahexaenoyl)-sn-glycerol + ATP = 1-octadecanoyl-2-(4Z,7Z,10Z,13Z,16Z,19Z-docosahexaenoyl)-sn-glycero-3-phosphate + ADP + H(+) [RHEA:40359]
  1-octadecanoyl-2-(9Z-octadecenoyl)-sn-glycerol + ATP = 1-octadecanoyl-2-(9Z-octadecenoyl)-sn-glycero-3-phosphate + ADP + H(+) [RHEA:43424]
Member: diacylglycerol kinase (ATP) (EC 2.7.1.107). Genes: Dgkh (ERIRUB_R11054, A0A7K7GM88)
  1,2-di-(9Z-octadecenoyl)-sn-glycerol + ATP = 1,2-di-(9Z-octadecenoyl)-sn-glycero-3-phosphate + ADP + H(+) [RHEA:40327]
  a 1,2-diacyl-sn-glycerol + ATP = a 1,2-diacyl-sn-glycero-3-phosphate + ADP + H(+) [RHEA:10272]
Member: diacylglycerol kinase (ATP) (EC 2.7.1.107); alkylglycerol kinase (EC 2.7.1.93). Genes: Dgkq (ERIRUB_R11336, A0A7K7GJ44)
  1,2-di-(9Z-octadecenoyl)-sn-glycerol + ATP = 1,2-di-(9Z-octadecenoyl)-sn-glycero-3-phosphate + ADP + H(+) [RHEA:40327]
  a 1,2-diacyl-sn-glycerol + ATP = a 1,2-diacyl-sn-glycero-3-phosphate + ADP + H(+) [RHEA:10272]
  1-octadecanoyl-2-(5Z,8Z,11Z,14Z-eicosatetraenoyl)-sn-glycerol + ATP = 1-octadecanoyl-2-(5Z,8Z,11Z,14Z-eicosatetraenoyl)-sn-glycero-3-phosphate + ADP + H(+) [RHEA:40323]
  1-O-hexadecyl-sn-glycerol + ATP = 1-O-hexadecyl-sn-glycero-3-phosphate + ADP + H(+) [RHEA:41672]
  1-O-hexadecyl-2-acetyl-sn-glycerol + ATP = 1-O-hexadecyl-2-acetyl-sn-glycero-3-phosphate + ADP + H(+) [RHEA:41676]
  a 1-O-alkyl-sn-glycerol + ATP = a 1-O-alkyl-sn-glycero-3-phosphate + ADP + H(+) [RHEA:16937]
  1-O-alkyl-2-acyl-sn-glycerol + ATP = 1-O-alkyl-2-acyl-sn-glycero-3-phosphate + ADP + H(+) [RHEA:44072]
Member: diacylglycerol kinase (ATP) (EC 2.7.1.107). Genes: Dgke (ERIRUB_R11978, A0A7K7GK39)
  1,2-di-(9Z-octadecenoyl)-sn-glycerol + ATP = 1,2-di-(9Z-octadecenoyl)-sn-glycero-3-phosphate + ADP + H(+) [RHEA:40327]
  a 1,2-diacyl-sn-glycerol + ATP = a 1,2-diacyl-sn-glycero-3-phosphate + ADP + H(+) [RHEA:10272]
  1-octadecanoyl-2-(9Z,12Z)-octadecadienoyl-sn-glycerol + ATP = 1-octadecanoyl-2-(9Z,12Z-octadecadienoyl)-sn-glycero-3-phosphate + ADP + H(+) [RHEA:40339]
  1,2-di-(5Z,8Z,11Z,14Z)-eicosatetraenoyl-sn-glycerol + ATP = 1,2-di-(5Z,8Z,11Z,14Z)-eicosatetraenoyl-sn-glycero-3-phosphate + ADP + H(+) [RHEA:40351]
  1-eicosanoyl-2-(5Z,8Z,11Z,14Z)-eicosatetraenoyl-sn-glycerol + ATP = 1-eicosanoyl-2-(5Z,8Z,11Z,14Z)-eicosatetraenoyl-sn-glycero-3-phosphate + ADP + H(+) [RHEA:40331]
  1-hexadecanoyl-2-(5Z,8Z,11Z,14Z-eicosatetraenoyl)-sn-glycerol + ATP = 1-hexadecanoyl-2-(5Z,8Z,11Z,14Z-eicosatetraenoyl)-sn-glycero-3-phosphate + ADP + H(+) [RHEA:40335]
  1,2-di-(9Z,12Z-octadecadienoyl)-sn-glycerol + ATP = 1,2-di-(9Z,12Z-octadecadienoyl)-sn-glycero-3-phosphate + ADP + H(+) [RHEA:40355]

Pathway: glycerolipid metabolism (lipid metabolism) in Erithacus rubecula.
